Organism: Citrus clementina
Source: MapMan bin assignment (PLAZA 5.0)

Systemic signalling (9):
LOC18033909, Ciclev10017790m.g, Ciclev10027209m.g, LOC18042392, Ciclev10027212m.g, LOC18050169, LOC18049287, LOC18049159, Ciclev10027106m.g

Nitrate system (12):
- LOC18035397 (high affinity nitrate transporter 2.4)
- LOC18048597 (calcium-dependent protein kinase 10)
- Ciclev10033654m.g
- LOC18050888 (high affinity nitrate transporter 2.7)
- LOC18047473 (protein NLP7)
- LOC18044568 (transcription factor HHO3)
- LOC18044853 (high affinity nitrate transporter 2.5)
- LOC18048881 (nitrate regulatory gene2 protein)
- LOC18033606 (high affinity nitrate transporter 2.6)
- LOC18047427 (protein NRT1/ PTR FAMILY 6.3)
- LOC18034003 (high affinity nitrate transporter 2.4)
- LOC18039096 (high affinity nitrate transporter 2.4)

Nitrate (2):
LOC18033849 LOC18041814

Ammonium (4):
LOC18032011, LOC18032221, LOC18039975, LOC18044424

Glutamate deamination (4):
- LOC18036351 (NADP-specific glutamate dehydrogenase)
- LOC18045615 (glutamate dehydrogenase 2)
- LOC18049660 (glutamate dehydrogenase 1)
- LOC18050304 (glutamate dehydrogenase 2)

Aspartate aminotransferase (6):
LOC18055958, LOC18053803, LOC18054902, LOC18054901, LOC18039123, LOC18051556

MapMan bin: Nutrient uptake > nitrogen assimilation
Identifier: 25.1
Parent bin: Nutrient uptake
Child terms with annotated genes: Nutrient uptake > nitrogen assimilation > systemic nitrogen signalling (9); Nutrient uptake > nitrogen assimilation > nitrate uptake system (12); Nutrient uptake > nitrogen assimilation > nitrate assimilation (2); Nutrient uptake > nitrogen assimilation > ammonium assimilation (4); Nutrient uptake > nitrogen assimilation > glutamate deamination (4); Nutrient uptake > nitrogen assimilation > aspartate aminotransferase (6)
